Malonyl-CoA biosynthesis in Carlito syrichta

Class: Lipid metabolism. Proteins placed by automatic annotation (unreviewed entries).

Sub-pathway: malonyl-CoA from acetyl-CoA
Step 1 of 1: acetyl-CoA carboxylase (EC 6.4.1.2). Genes: ACACB (A0A1U7UP78), ACACA (A0A3Q0EF61)
  hydrogencarbonate + acetyl-CoA + ATP = malonyl-CoA + ADP + phosphate + H(+) [RHEA:11308]
